Organism: Lolium perenne
Source: MapMan bin assignment (PLAZA 5.0)

Genes assigned to this bin (6):
V3.Lp_chr7_0.1G9832, V3.Lp_chr5_0G9622, V3.Lp_chr7_0.1G4042, V3.Lp_chr2_0G13704, V3.Lp_chr7_0.1G9830, V3.Lp_chr7_0.1G4044

MapMan bin: Lipid metabolism > lipid degradation > triacylglycerol lipase activities > diacyl-/triacylglycerol lipase activities > lipase (LIP)
Identifier: 5.7.1.2.2
Parent bin: Lipid metabolism > lipid degradation > triacylglycerol lipase activities > diacyl-/triacylglycerol lipase activities
